Fatty acid biosynthesis in Achromobacter spanius

Class: Lipid metabolism. Proteins placed by automatic annotation (unreviewed entries).

Member: enoyl-[acyl-carrier-protein] reductase (NADH) (EC 1.3.1.9). Genes: CLM73_03305 (A0A2S0I2G5), CLM73_21750 (A0A2S0IBW0)
  a 2,3-saturated acyl-[ACP] + NAD(+) = a (2E)-enoyl-[ACP] + NADH + H(+) [RHEA:10240]
Member: enoyl-[acyl-carrier-protein] reductase (NADH) (EC 1.3.1.9); trans-2-enoyl-CoA reductase (NAD(+)) (EC 1.3.1.44). Genes: fabV (CLM73_12890, A0A2S0I7E5)
  a 2,3-saturated acyl-[ACP] + NAD(+) = a (2E)-enoyl-[ACP] + NADH + H(+) [RHEA:10240]
  a 2,3-saturated acyl-CoA + NAD(+) = a (2E)-enoyl-CoA + NADH + H(+) [RHEA:18177]
Member: beta-ketoacyl-[acyl-carrier-protein] synthase III (EC 2.3.1.180). Genes: fabH (CLM73_06485, A0A2S0I478)
  malonyl-[ACP] + acetyl-CoA + H(+) = 3-oxobutanoyl-[ACP] + CO2 + CoA [RHEA:12080]
Member: 3-oxoacyl-[acyl-carrier-protein] reductase (EC 1.1.1.100). Genes: fabG (CLM73_06495, A0A2S0I450)
  a (3R)-hydroxyacyl-[ACP] + NADP(+) = a 3-oxoacyl-[ACP] + NADPH + H(+) [RHEA:17397]
Member: beta-ketoacyl-[acyl-carrier-protein] synthase I (EC 2.3.1.41); beta-ketoacyl-[acyl-carrier-protein] synthase II (EC 2.3.1.179). Genes: fabF (CLM73_06505, A0A2S0I4U6)
  a fatty acyl-[ACP] + malonyl-[ACP] + H(+) = a 3-oxoacyl-[ACP] + holo-[ACP] + CO2 [RHEA:22836]
  (9Z)-hexadecenoyl-[ACP] + malonyl-[ACP] + H(+) = 3-oxo-(11Z)-octadecenoyl-[ACP] + holo-[ACP] + CO2 [RHEA:55040]
Other members. Genes: acpP (AFM18_14805, A0A0L0R801), accB (CLM73_02960, A0A2S0I2A5)
